One subsystem of Gut microbiome atlas model msp_1238, a genome-scale metabolic model of unclassified Oscillibacter (metagenomic species pangenome msp_1238): 8 reactions.
The model file names no subsystems; reactions are grouped by the subsystem or pathway that their identifiers have in BiGG, VMH, KEGG or MetaCyc, so a group may be only a fragment of its pathway.

1. butyraldehyde:NAD+ oxidoreductase (CoA-acetylating), EC 1.2.1.10, 1.2.1.57
   NAD + CoA + Butanal => NADH + H+ + Butyryl-CoA  (cytosol)

2. 4-Hydroxybutanoate:NAD+ oxidoreductase, EC 1.1.1.61
   NADH + H+ + 4-Oxobutanoate => NAD + 4-Hydroxybutanoate  (cytosol)

3. acetyl-CoA: 4-hydroxybutanoate CoA transferase, EC 2.8.3.-
   Acetyl-CoA + 4-Hydroxybutanoate <=> Acetate + 4-Hydroxybutyryl-CoA  (cytosol)

4. 4-hydroxybutyryl-CoA dehydratase, EC 4.2.1.120
   4-Hydroxybutyryl-CoA <=> H2O + 3-Butenoyl-CoA  (cytosol)

5. Vinylacetyl-CoA delta3-delta2-isomerase, EC 5.3.3.3
   3-Butenoyl-CoA <=> Crotonyl-CoA  (cytosol)

6. Acetoin:NAD+ oxidoreductase, EC 1.1.1.5, 1.1.1.4
   NADH + H+ + DTYL => NAD + ACTN  (cytosol)

7. (S,S)-Butane-2,3-diol:NAD+ oxidoreductase, EC 1.1.1.76
   NADH + H+ + ACTN => NAD + (S,S)-2,3-Butanediol  (cytosol)

8. (R,R)-Butane-2,3-diol:NAD+ oxidoreductase, EC 1.1.1.4
   NAD + BDOH <=> NADH + H+ + ACTN  (cytosol)

Subsystem: Butanoate metabolism